AGORA2 Rothia dentocariosa M567: Squalene and cholesterol synthesis
Organism: Rothia dentocariosa M567
3 reactions and 4 genes.

- (R)-5-Diphosphomevalonate + ATP -> ADP + CO2 + Isopentenyl diphosphate + phosphate in the cytosol. Diphosphomevalonate Decarboxylase, Cytosol, encoded by WP_004005099.1.
- Farnesyl diphosphate <-> alpha-Farnesene + Diphosphate in the cytosol. (2E,6E)-farnesyl-diphosphate diphosphate-lyase(alpha-farnesene-forming), encoded by HMPREF0734_RS01875 or WP_004004732.1.
- ATP + (R)-mevalonate -> (R)-5-phosphonatomevalonate(3-) + ADP + H+ in the cytosol. Mevalonate Kinase (ATP) Cytosol, encoded by HMPREF0734_RS07105.